Organism: Thermanaerovibrio acidaminovorans DSM 6589. Proteins placed by automatic annotation (unreviewed entries).

Sub-pathway: ADP-L-glycero-beta-D-manno-heptose from D-glycero-beta-D-manno-heptose 7-phosphate
Step 3 of 4: D-glycero-beta-D-manno-heptose 1-phosphate adenylyltransferase (EC 2.7.7.70); D-glycero-beta-D-manno-heptose-7-phosphate kinase (EC 2.7.1.167). Genes: hldE (Taci_1704, D1B7C7)
  D-glycero-beta-D-manno-heptose 1-phosphate + ATP + H(+) = ADP-D-glycero-beta-D-manno-heptose + diphosphate [RHEA:27465]
  D-glycero-beta-D-manno-heptose 7-phosphate + ATP = D-glycero-beta-D-manno-heptose 1,7-bisphosphate + ADP + H(+) [RHEA:27473]

Pathway: ADP-L-glycero-beta-D-manno-heptose biosynthesis (nucleotide-sugar biosynthesis) in Thermanaerovibrio acidaminovorans DSM 6589.
